Pathway: Ubiquinone and other terpenoid-quinone biosynthesis - Nitratireductor mangrovi
KEGG pathway niy00130
Organism: Nitratireductor mangrovi (Prokaryotes > Bacteria > Alphaproteobacteria > Nitratireductor)
Projected from a reference pathway through KEGG orthologs, so not all of it need apply to this organism.
Class: Metabolism > Metabolism of cofactors and vitamins

Ubiquinone (UQ), also called coenzyme Q, and plastoquinone (PQ) are electron carriers in oxidative phosphorylation and photosynthesis, respectively. The quinoid nucleus of ubiquinone is derived from the shikimate pathway; 4-hydroxybenzoate is directly formed from chorismate in bacteria, while it can be formed from either chorismate or tyrosine in yeast. The following biosynthesis of terpenoid moiety involves reactions of prenylation, decarboxylation, and three hydroxylations alternating with three methylations. The order of these reactions are somewhat different between bacteria and yeast. Phylloquinone (vitamin K1), menaquinone (vitamin K2), and tocopherol (vitamin E) are fat-soluble vitamins. Phylloquinone is a compound present in all photosynthetic plants serving as a cofactor for photosystem I-mediated electron transport. Menaquinone is an obligatory component of the electron-transfer pathway in bacteria.

Ubiquinone biosynthesis, prokaryotes, chorismate (+ polyprenyl-PP) => ubiquinol (module M00117, partly present):
1) Chorismate <=> 4-Hydroxybenzoate. Reaction R01302. No gene is listed for this step.
2) 4-Hydroxybenzoate + all-trans-Polyprenyl diphosphate => 4-Hydroxy-3-polyprenylbenzoate. all-trans-Polyprenyl diphosphate + 4-Hydroxybenzoate <=> 4-Hydroxy-3-polyprenylbenzoate + Diphosphate (R05000, EC 2.5.1.39). Catalysed by 4-hydroxybenzoate polyprenyltransferase: FQ775_08820.
3) 4-Hydroxy-3-polyprenylbenzoate => 2-Polyprenylphenol. 2-Polyprenylphenol + CO2 <=> 4-Hydroxy-3-polyprenylbenzoate (R04985, EC 4.1.1.98). Catalysed by flavin prenyltransferase: FQ775_05405.
4) 2-Polyprenylphenol => 2-Polyprenyl-6-hydroxyphenol. Reaction R08768. No gene is listed for this step.
5) 2-Polyprenyl-6-hydroxyphenol => 2-Polyprenyl-6-methoxyphenol. 2-Polyprenyl-6-hydroxyphenol + S-Adenosyl-L-methionine <=> 2-Polyprenyl-6-methoxyphenol + S-Adenosyl-L-homocysteine (R08769, EC 2.1.1.222). Catalysed by 2-polyprenyl-6-hydroxyphenyl methylase / 3-demethylubiquinone-9 3-methyltransferase: ubiG (FQ775_14635).
6) 2-Polyprenyl-6-methoxyphenol => 2-Methoxy-6-all-trans-polyprenyl-1,4-benzoquinol. 2-Polyprenyl-6-methoxyphenol + Oxygen <=> 2-Methoxy-6-all-trans-polyprenyl-1,4-benzoquinol + H2O (R12658, EC 1.14.13.-). Catalysed by 2-octaprenyl-6-methoxyphenol hydroxylase: FQ775_15915, FQ775_19600.
7) 2-Methoxy-6-all-trans-polyprenyl-1,4-benzoquinol => 5-Methoxy-2-methyl-3-(all-trans-polyprenyl)benzene-1,4-diol. S-Adenosyl-L-methionine + 2-Methoxy-6-all-trans-polyprenyl-1,4-benzoquinol <=> S-Adenosyl-L-homocysteine + 5-Methoxy-2-methyl-3-(all-trans-polyprenyl)benzene-1,4-diol (R09737, EC 2.1.1.201). Catalysed by demethylmenaquinone methyltransferase / 2-methoxy-6-polyprenyl-1,4-benzoquinol methylase: ubiE (FQ775_10435).
8) 5-Methoxy-2-methyl-3-(all-trans-polyprenyl)benzene-1,4-diol => 3-Demethylubiquinol. Reaction R12067. No gene is listed for this step.
9) 3-Demethylubiquinol => Ubiquinol. S-Adenosyl-L-methionine + 3-Demethylubiquinol <=> S-Adenosyl-L-homocysteine + Ubiquinol (R12657, EC 2.1.1.64). Catalysed by 2-polyprenyl-6-hydroxyphenyl methylase / 3-demethylubiquinone-9 3-methyltransferase: ubiG.

Further reactions:
* Demethylmenaquinol => Menaquinol. Demethylmenaquinol + S-Adenosyl-L-methionine <=> Menaquinol + S-Adenosyl-L-homocysteine (R09736, EC 2.1.1.163). Catalysed by demethylmenaquinone methyltransferase / 2-methoxy-6-polyprenyl-1,4-benzoquinol methylase: ubiE.
* Phylloquinone => Phylloquinol. Phylloquinone + NADH + H+ <=> Phylloquinol + NAD+ (R03816, EC 1.6.5.2). Catalysed by NAD(P)H dehydrogenase (quinone): FQ775_14950.
* Menaquinone => Menaquinol. Menaquinone + H+ + NADH <=> Menaquinol + NAD+ (R02964, EC 1.6.5.2). Catalysed by NAD(P)H dehydrogenase (quinone): FQ775_14950.
* 3-(4-Hydroxyphenyl)pyruvate => Homogentisate. 3-(4-Hydroxyphenyl)pyruvate + Oxygen <=> Homogentisate + CO2 (R02521, EC 1.13.11.27). Catalysed by 4-hydroxyphenylpyruvate dioxygenase: hppD (FQ775_01330).
* 4-Hydroxybenzoyl-CoA => 4-Hydroxybenzoate. 4-Hydroxybenzoyl-CoA + H2O <=> 4-Hydroxybenzoate + CoA (R01301, EC 3.1.2.23). Catalysed by 4-hydroxybenzoyl-CoA thioesterase: FQ775_02910, FQ775_11405, FQ775_21475.
* 2-Polyprenyl-6-methoxyphenol + Oxygen <=> 2-Polyprenyl-6-methoxy-1,4-benzoquinone + H2O (R08773, EC 1.14.13.-). Catalysed by 2-octaprenyl-6-methoxyphenol hydroxylase: FQ775_15915, FQ775_19600.
* 2-Polyprenyl-6-methoxy-1,4-benzoquinone + S-Adenosyl-L-methionine <=> 2-Polyprenyl-3-methyl-6-methoxy-1,4-benzoquinone + S-Adenosyl-L-homocysteine (R08774). Catalysed by demethylmenaquinone methyltransferase / 2-methoxy-6-polyprenyl-1,4-benzoquinol methylase: ubiE.

Compounds on the reference map, across all species:
L-Tyrosine; 4-Hydroxybenzoate; p-Coumaroyl-CoA; Chorismate; Geranyl diphosphate; Geranylgeranyl diphosphate; Ubiquinol; trans-Cinnamate; Homogentisate; 4-Coumarate; Menaquinone; Isochorismate; 3-(4-Hydroxyphenyl)pyruvate; Phylloquinone; alpha-Tocopherol; gamma-Tocopherol; 2-Succinylbenzoate; 4-Hydroxybenzoyl-CoA; 2-Succinylbenzoyl-CoA; Phylloquinol; 1,4-Dihydroxy-2-naphthoate; (R)-3-(4-Hydroxyphenyl)lactate; 4-(beta-D-Glucosyloxy)benzoate; all-trans-Nonaprenyl diphosphate; Phytyl diphosphate; 2-Polyprenylphenol; (1R,6R)-6-Hydroxy-2-succinylcyclohexa-2,4-diene-1-carboxylate; Menaquinol; all-trans-Polyprenyl diphosphate; 4-Hydroxy-3-polyprenylbenzoate; Vitamin K1 epoxide; Spirodilactone; Geranylhydroquinone; 2-Phytyl-1,4-naphthoquinone; delta-Tocopherol; beta-Tocopherol; alpha-Tocotrienol; beta-Tocotrienol; gamma-Tocotrienol; delta-Tocotrienol; 1,4-Dihydroxy-2-naphthoyl-CoA; 2-Methyl-6-phytylquinol; 2,3-Dimethyl-5-phytylquinol; 2-Succinyl-5-enolpyruvyl-6-hydroxy-3-cyclohexene-1-carboxylate; Plastoquinol-9; Futalosine; Dehypoxanthine futalosine; Cyclic dehypoxanthine futalosine; 1,4-Dihydroxy-6-naphthoate; Shikonin; 2-Polyprenyl-6-hydroxyphenol; 2-Polyprenyl-6-methoxyphenol; 3,4-Dihydroxy-5-polyprenylbenzoate; 3-Methoxy-4-hydroxy-5-polyprenylbenzoate; 2-Methyl-6-solanyl-1,4-benzoquinol; Geranyl-hydroxybenzoate; 3''-Hydroxy-geranylhydroquinone; Deoxyshikonin; Dihydroechinofuran; Dihydroshikonofuran; Demethylmenaquinol; 2-Methoxy-6-all-trans-polyprenyl-1,4-benzoquinol; 5-Methoxy-2-methyl-3-(all-trans-polyprenyl)benzene-1,4-diol; 2,3-Epoxymenaquinone; 6-Geranylgeranyl-2-methylbenzene-1,4-diol; 6-Geranylgeranyl-2,3-dimethylbenzene-1,4-diol; 3-[(1-Carboxyvinyl)oxy]benzoate; 6-Amino-6-deoxyfutalosine; Demethylphylloquinol; 3-Demethylubiquinol; 2-Carboxy-1,4-naphthoquinone

Related pathways:
* Oxidative phosphorylation; Phenylalanine, tyrosine and tryptophan biosynthesis; Terpenoid backbone biosynthesis
